One subsystem of EMBL GEMs Fulvimarina manganoxydans CGMCC 1 10972, a genome-scale metabolic model of Fulvimarina manganoxydans CGMCC 1 10972: 7 reactions and 7 genes.
The model file names no subsystems; reactions are grouped by the subsystem or pathway that their identifiers have in BiGG, VMH, KEGG or MetaCyc, so a group may be only a fragment of its pathway.

1. 4 hydroxyphenylacetate 3 monooxygenase FADH2, EC 1.14.14.9
   Flavin adenine dinucleotide reduced + O2 + 4-Hydroxyphenylacetate → Flavin adenine dinucleotide oxidized + H2O + 3-4-Dihydroxyphenylacetate  (cytosol)
   Genes: WP_084408411.1

2. 3 4 dihydroxyphenylacetate 2 3 dioxygenase, EC 1.13.11.15
   O2 + 3-4-Dihydroxyphenylacetate → H+ + 2-Hydroxy-5-carboxymethylmuconate-Semialdehyde  (cytosol)
   Genes: WP_084408154.1

3. 4 carboxy 2 hydroxymuconate 6 semialdehyde dehydrogenase, EC 1.2.1.60
   H2O + Nicotinamide adenine dinucleotide + 2-Hydroxy-5-carboxymethylmuconate-Semialdehyde → 2 H+ + Nicotinamide adenine dinucleotide - reduced + 5-Carboxymethyl-2-hydroxymuconate  (cytosol)
   Genes: WP_084410593.1

4. 4 hydroxyphenylacetate 3 monooxygenase nadh, EC 1.14.14.9
   H+ + Nicotinamide adenine dinucleotide - reduced + O2 + 4-Hydroxyphenylacetate → H2O + Nicotinamide adenine dinucleotide + 3-4-Dihydroxyphenylacetate  (cytosol)
   Genes: WP_084408411.1 or WP_084411650.1

5. 5 carboxy 2 oxohept 3 enedioate decarboxylation
   H+ + 5-Carboxy-2-oxohept-3-enedioate → CO2 + 2-Hydroxyhepta-2-4-dienedioate  (cytosol)
   Genes: WP_084410532.1

6. 2hh24dd hydratase
   H2O + 2-Hydroxyhepta-2-4-dienedioate → 4-Hydroxy-2-ketopimelate  (cytosol)
   Genes: WP_084412508.1

7. 4h2kpi Lyase, EC 4.1.2.52
   4-Hydroxy-2-ketopimelate → Pyruvate + Succinic semialdehyde  (cytosol)
   Genes: WP_084412555.1

Genes: WP_084412508.1, WP_084412555.1, WP_084408411.1, WP_084410593.1, WP_084408154.1, WP_084411650.1, WP_084410532.1

Subsystem: 4 hydroxyphenylacetate catabolism